A KEGG organism pathway
Organism: Methanofollis aquaemaris (Prokaryotes > Archaea > Methanobacteriota > Methanofollis)
Derived from the reference map by orthology, which does not show that the pathway is active here.

Reactions:
* Cys-Gly => Glycine + L-Cysteine. Cys-Gly + H2O <=> L-Cysteine + Glycine (R00899, EC 3.4.11.2). Catalysed by aminopeptidase N: RJ40_02935.
* R-S-Cysteinylglycine => S-Substituted L-cysteine + Glycine. R-S-Cysteinylglycine + H2O <=> S-Substituted L-cysteine + Glycine (R04951, EC 3.4.11.2). Catalysed by aminopeptidase N: RJ40_02935.

Name of this pathway: Glutathione metabolism - Methanofollis aquaemaris
KEGG pathway maqe00480
Class: Metabolism > Metabolism of other amino acids
